L-histidine biosynthesis in Neptunomonas antarctica

Class: Amino-acid biosynthesis. Proteins placed by automatic annotation (unreviewed entries).

Sub-pathway: L-histidine from 5-phospho-alpha-D-ribose 1-diphosphate
Step 1 of 9: ATP phosphoribosyltransferase (EC 2.4.2.17). Genes: hisG (SAMN05421760_111131, A0A1N7NXQ7)
  1-(5-phospho-beta-D-ribosyl)-ATP + diphosphate = 5-phospho-alpha-D-ribose 1-diphosphate + ATP [RHEA:18473]
Step 2 of 9: phosphoribosyl-ATP diphosphatase (EC 3.6.1.31). Genes: hisE (SAMN05421760_1014, A0A1N7IRK6)
  1-(5-phospho-beta-D-ribosyl)-ATP + H2O = 1-(5-phospho-beta-D-ribosyl)-5'-AMP + diphosphate + H(+) [RHEA:22828]
Step 3 of 9: phosphoribosyl-AMP cyclohydrolase (EC 3.5.4.19); phosphoribosyl-ATP diphosphatase (EC 3.6.1.31). Genes: hisI (SAMN05421760_1015, A0A1N7IRE7)
  1-(5-phospho-beta-D-ribosyl)-5'-AMP + H2O = 1-(5-phospho-beta-D-ribosyl)-5-[(5-phospho-beta-D-ribosylamino)methylideneamino]imidazole-4-carboxamide [RHEA:20049]
  1-(5-phospho-beta-D-ribosyl)-ATP + H2O = 1-(5-phospho-beta-D-ribosyl)-5'-AMP + diphosphate + H(+) [RHEA:22828]
Step 5 of 9: imidazole glycerol-phosphate synthase (EC 4.3.2.10). Genes: hisF (SAMN05421760_101278, A0A1N7IXF6)
  5-[(5-phospho-1-deoxy-D-ribulos-1-ylimino)methylamino]-1-(5-phospho-beta-D-ribosyl)imidazole-4-carboxamide + L-glutamine = D-erythro-1-(imidazol-4-yl)glycerol 3-phosphate + 5-amino-1-(5-phospho-beta-D-ribosyl)imidazole-4-carboxamide + L-glutamate + H(+) [RHEA:24793]
Step 5 of 9: imidazole glycerol-phosphate synthase (EC 4.3.2.10); glutaminase (EC 3.5.1.2). Genes: hisH (SAMN05421760_101277, A0A1N7IXQ8)
  5-[(5-phospho-1-deoxy-D-ribulos-1-ylimino)methylamino]-1-(5-phospho-beta-D-ribosyl)imidazole-4-carboxamide + L-glutamine = D-erythro-1-(imidazol-4-yl)glycerol 3-phosphate + 5-amino-1-(5-phospho-beta-D-ribosyl)imidazole-4-carboxamide + L-glutamate + H(+) [RHEA:24793]
  L-glutamine + H2O = L-glutamate + NH4(+) [RHEA:15889]
Step 6 of 9: imidazoleglycerol-phosphate dehydratase (EC 4.2.1.19). Genes: hisB (SAMN05421760_101276, A0A1N7IXE4)
  D-erythro-1-(imidazol-4-yl)glycerol 3-phosphate = 3-(imidazol-4-yl)-2-oxopropyl phosphate + H2O [RHEA:11040]
Step 7 of 9: histidinol-phosphate transaminase (EC 2.6.1.9). Genes: hisC (SAMN05421760_104227, A0A1N7LPQ0)
  L-histidinol phosphate + 2-oxoglutarate = 3-(imidazol-4-yl)-2-oxopropyl phosphate + L-glutamate [RHEA:23744]
Step 9 of 9: histidinol dehydrogenase (EC 1.1.1.23). Genes: hisD (SAMN05421760_111132, A0A1N7NXW3)
  L-histidinol + 2 NAD(+) + H2O = L-histidine + 2 NADH + 3 H(+) [RHEA:20641]

Not placed at a step:
Other members. Genes: hisZ (SAMN05421760_11320, A0A1N7P7Q7)
